Glutathione metabolism - Candidatus Borrelia mahuryensis
KEGG pathway borr00480
Organism: Candidatus Borrelia mahuryensis (Prokaryotes > Bacteria > Spirochaetota > Borrelia)
The steps and any description are KEGG's general ones. This genome's genes are matched to them by orthology.
Only part of this genome's gene assignments is listed here.
Class: Metabolism > Metabolism of other amino acids

Reactions
- Cys-Gly => Glycine + L-Cysteine. Cys-Gly + H2O <=> L-Cysteine + Glycine (R00899, EC 3.4.13.-). Catalysed by dipeptidase D: pepD (F0310_03000).
- R-S-Cysteinylglycine => S-Substituted L-cysteine + Glycine. R-S-Cysteinylglycine + H2O <=> S-Substituted L-cysteine + Glycine (R04951, EC 3.4.13.-). Catalysed by dipeptidase D: pepD.
- NADP+ => NADPH. 6-Phospho-D-gluconate + NADP+ <=> D-Ribulose 5-phosphate + CO2 + NADPH + H+ (R01528, EC 1.1.1.44). Catalysed by 6-phosphogluconate dehydrogenase: gnd (F0310_02770).
- NADP+ => NADPH. beta-D-Glucose 6-phosphate + NADP+ <=> D-Glucono-1,5-lactone 6-phosphate + NADPH + H+ (R02736, EC 1.1.1.363, 1.1.1.49). Catalysed by glucose-6-phosphate 1-dehydrogenase: F0310_03150.
